L-histidine biosynthesis in Saccharobesus litoralis

Class: Amino-acid biosynthesis. Proteins placed by automatic annotation (unreviewed entries).

Sub-pathway: L-histidine from 5-phospho-alpha-D-ribose 1-diphosphate
Step 1 of 9: ATP phosphoribosyltransferase (EC 2.4.2.17). Genes: hisG (C2869_14395, A0A2S0VTL9)
  1-(5-phospho-beta-D-ribosyl)-ATP + diphosphate = 5-phospho-alpha-D-ribose 1-diphosphate + ATP [RHEA:18473]
Step 3 of 9: phosphoribosyl-AMP cyclohydrolase (EC 3.5.4.19); phosphoribosyl-ATP diphosphatase (EC 3.6.1.31). Genes: hisI (C2869_14360, A0A2S0VTJ7)
  1-(5-phospho-beta-D-ribosyl)-5'-AMP + H2O = 1-(5-phospho-beta-D-ribosyl)-5-[(5-phospho-beta-D-ribosylamino)methylideneamino]imidazole-4-carboxamide [RHEA:20049]
  1-(5-phospho-beta-D-ribosyl)-ATP + H2O = 1-(5-phospho-beta-D-ribosyl)-5'-AMP + diphosphate + H(+) [RHEA:22828]
Step 4 of 9: 1-(5-phosphoribosyl)-5-[(5-phosphoribosylamino)methylideneamino]imidazole-4-carboxamide isomerase (EC 5.3.1.16). Genes: hisA (C2869_14370, A0A2S0VTX8)
  1-(5-phospho-beta-D-ribosyl)-5-[(5-phospho-beta-D-ribosylamino)methylideneamino]imidazole-4-carboxamide = 5-[(5-phospho-1-deoxy-D-ribulos-1-ylimino)methylamino]-1-(5-phospho-beta-D-ribosyl)imidazole-4-carboxamide [RHEA:15469]
Step 5 of 9: imidazole glycerol-phosphate synthase (EC 4.3.2.10). Genes: hisF (C2869_14365, A0A2S0VTL5)
  5-[(5-phospho-1-deoxy-D-ribulos-1-ylimino)methylamino]-1-(5-phospho-beta-D-ribosyl)imidazole-4-carboxamide + L-glutamine = D-erythro-1-(imidazol-4-yl)glycerol 3-phosphate + 5-amino-1-(5-phospho-beta-D-ribosyl)imidazole-4-carboxamide + L-glutamate + H(+) [RHEA:24793]
Step 5 of 9: imidazole glycerol-phosphate synthase (EC 4.3.2.10); glutaminase (EC 3.5.1.2). Genes: hisH (C2869_14375, A0A2S0VTL4)
  5-[(5-phospho-1-deoxy-D-ribulos-1-ylimino)methylamino]-1-(5-phospho-beta-D-ribosyl)imidazole-4-carboxamide + L-glutamine = D-erythro-1-(imidazol-4-yl)glycerol 3-phosphate + 5-amino-1-(5-phospho-beta-D-ribosyl)imidazole-4-carboxamide + L-glutamate + H(+) [RHEA:24793]
  L-glutamine + H2O = L-glutamate + NH4(+) [RHEA:15889]
Step 6 of 9: imidazoleglycerol-phosphate dehydratase (EC 4.2.1.19); histidinol-phosphatase (EC 3.1.3.15). Genes: hisB (C2869_14380, A0A2S0VTP6)
  D-erythro-1-(imidazol-4-yl)glycerol 3-phosphate = 3-(imidazol-4-yl)-2-oxopropyl phosphate + H2O [RHEA:11040]
  L-histidinol phosphate + H2O = L-histidinol + phosphate [RHEA:14465]
Step 7 of 9: histidinol-phosphate transaminase (EC 2.6.1.9). Genes: hisC (C2869_14385, A0A2S0VTN6)
  L-histidinol phosphate + 2-oxoglutarate = 3-(imidazol-4-yl)-2-oxopropyl phosphate + L-glutamate [RHEA:23744]
Step 9 of 9: histidinol dehydrogenase (EC 1.1.1.23). Genes: hisD (C2869_14390, A0A2S0VTL1)
  L-histidinol + 2 NAD(+) + H2O = L-histidine + 2 NADH + 3 H(+) [RHEA:20641]
